Pathway: Phosphatidylinositol signaling system - Uloborus diversus
KEGG pathway udv04070
Organism: Uloborus diversus (Eukaryotes > Animals > other Arthropods > Chelicerates)
Projected from a reference pathway through KEGG orthologs, so not all of it need apply to this organism.
Only part of this genome's gene assignments is listed here.
Class: Environmental Information Processing > Signal transduction

Reactions
- 1D-myo-Inositol 3-phosphate => myo-Inositol. 1D-myo-Inositol 3-phosphate + H2O <=> myo-Inositol + Orthophosphate (R01187, EC 3.1.3.25). Catalysed by myo-inositol-1(or 4)-monophosphatase: 129233356.
- myo-Inositol + CDP-diacylglycerol => 1-Phosphatidyl-D-myo-inositol. CDP-diacylglycerol + myo-Inositol <=> CMP + 1-Phosphatidyl-D-myo-inositol (R01802, EC 2.7.8.11). Catalysed by CDP-diacylglycerol--inositol 3-phosphatidyltransferase: Pis (129221585).
- 1-Phosphatidyl-D-myo-inositol => 1,2-Diacyl-sn-glycerol + Inositol 1-phosphate. 1-Phosphatidyl-D-myo-inositol + H2O <=> Inositol 1-phosphate + 1,2-Diacyl-sn-glycerol (R03332, EC 3.1.4.11). Catalysed by phosphatidylinositol phospholipase C, gamma-1: 129230395, sl (129230397); phosphatidylinositol phospholipase C, delta: 129224755; phosphatidylinositol phospholipase C, beta: 129223171, 129223172, 129228133, Plc21C (129228134); phosphatidylinositol phospholipase C, epsilon: 129219127.
- Inositol 1-phosphate => myo-Inositol. Inositol 1-phosphate + H2O <=> myo-Inositol + Orthophosphate (R01185, EC 3.1.3.25). Catalysed by myo-inositol-1(or 4)-monophosphatase: 129233356.
- 1,2-Diacyl-sn-glycerol => Phosphatidate. ATP + 1,2-Diacyl-sn-glycerol <=> ADP + Phosphatidate (R02240, EC 2.7.1.107). Catalysed by diacylglycerol kinase (ATP): 129216951, 129218400, Dgk (129225615), rdgA (129227262), Dgkepsilon (129228014), 129235185.
- Phosphatidate => CDP-diacylglycerol. CTP + Phosphatidate <=> Diphosphate + CDP-diacylglycerol (R01799, EC 2.7.7.41). Catalysed by phosphatidate cytidylyltransferase: Cds (129225962).
- 1-Phosphatidyl-D-myo-inositol => 1-Phosphatidyl-1D-myo-inositol 4-phosphate. ATP + 1-Phosphatidyl-D-myo-inositol <=> ADP + 1-Phosphatidyl-1D-myo-inositol 4-phosphate (R03361, EC 2.7.1.67). Catalysed by phosphatidylinositol 4-kinase A: Pi4KIIIalpha (129221587), 129233219; phosphatidylinositol 4-kinase type 2: 129218351, 129226601; phosphatidylinositol 4-kinase B: fwd (129229232).
- 1-Phosphatidyl-1D-myo-inositol 4-phosphate => 1-Phosphatidyl-D-myo-inositol 4,5-bisphosphate. ATP + 1-Phosphatidyl-1D-myo-inositol 4-phosphate <=> ADP + 1-Phosphatidyl-D-myo-inositol 4,5-bisphosphate (R03469, EC 2.7.1.68). Catalysed by 1-phosphatidylinositol-4-phosphate 5-kinase: 129218248, 129226037, 129231671.
- 1-Phosphatidyl-D-myo-inositol 4,5-bisphosphate => D-myo-Inositol 1,4,5-trisphosphate + 1,2-Diacyl-sn-glycerol. 1-Phosphatidyl-D-myo-inositol 4,5-bisphosphate + H2O <=> D-myo-Inositol 1,4,5-trisphosphate + 1,2-Diacyl-sn-glycerol (R03435, EC 3.1.4.11). Catalysed by phosphatidylinositol phospholipase C, gamma-1: 129230395, sl; phosphatidylinositol phospholipase C, delta: 129224755; phosphatidylinositol phospholipase C, beta: 129223171, 129223172, 129228133, Plc21C; phosphatidylinositol phospholipase C, epsilon: 129219127.
- D-myo-Inositol 1,4,5-trisphosphate => 1D-myo-Inositol 1,4-bisphosphate. D-myo-Inositol 1,4,5-trisphosphate + H2O <=> 1D-myo-Inositol 1,4-bisphosphate + Orthophosphate (R03394, EC 3.1.3.56). Catalysed by inositol polyphosphate 5-phosphatase INPP5A: 5PtaseI (129231389).
- 1D-myo-Inositol 1,4-bisphosphate => myo-Inositol 4-phosphate. 1D-myo-Inositol 1,3,4-trisphosphate + H2O <=> D-myo-Inositol 3,4-bisphosphate + Orthophosphate (R03427, EC 3.1.3.57). Catalysed by inositol polyphosphate 1-phosphatase: Ipp (129225965).
- myo-Inositol 4-phosphate => myo-Inositol. myo-Inositol 4-phosphate + H2O <=> myo-Inositol + Orthophosphate (R01186, EC 3.1.3.25). Catalysed by myo-inositol-1(or 4)-monophosphatase: 129233356.
- D-myo-Inositol 1,4,5-trisphosphate => 1D-myo-Inositol 1,3,4,5-tetrakisphosphate. ATP + D-myo-Inositol 1,4,5-trisphosphate <=> ADP + 1D-myo-Inositol 1,3,4,5-tetrakisphosphate (R03433, EC 2.7.1.127). Catalysed by 1D-myo-inositol-triphosphate 3-kinase: 129227482, 129232519.
- 1D-myo-Inositol 1,3,4,5-tetrakisphosphate => 1D-myo-Inositol 1,3,4-trisphosphate. 1D-myo-Inositol 1,3,4,5-tetrakisphosphate + H2O <=> 1D-myo-Inositol 1,3,4-trisphosphate + Orthophosphate (R03430, EC 3.1.3.56). Catalysed by inositol polyphosphate 5-phosphatase INPP5A: 5PtaseI.
- 1D-myo-Inositol 1,3,4-trisphosphate => D-myo-Inositol 3,4-bisphosphate. 1D-myo-Inositol 1,4-bisphosphate + H2O <=> myo-Inositol 4-phosphate + Orthophosphate (R03393, EC 3.1.3.57). Catalysed by inositol polyphosphate 1-phosphatase: Ipp.
- 1D-myo-Inositol 1,3,4-trisphosphate => 1D-myo-Inositol 1,3,4,6-tetrakisphosphate. ATP + 1D-myo-Inositol 1,3,4-trisphosphate <=> ADP + 1D-myo-Inositol 1,3,4,6-tetrakisphosphate (R03429, EC 2.7.1.159). Catalysed by inositol-1,3,4-trisphosphate 5/6-kinase / inositol-tetrakisphosphate 1-kinase: 129232816.
- 1D-myo-Inositol 1,3,4,6-tetrakisphosphate => 1D-myo-Inositol 1,3,4,5,6-pentakisphosphate. ATP + 1D-myo-Inositol 1,3,4,6-tetrakisphosphate <=> ADP + 1D-myo-Inositol 1,3,4,5,6-pentakisphosphate (R03478, EC 2.7.1.140). Catalysed by inositol-polyphosphate multikinase: Ipk2 (129225508).
- 1D-myo-Inositol 1,3,4,5,6-pentakisphosphate => Phytic acid. Phytic acid + ADP <=> 1D-myo-Inositol 1,3,4,5,6-pentakisphosphate + ATP (R05202, EC 2.7.1.158). Catalysed by inositol-pentakisphosphate 2-kinase: Ipk1 (129227271).
- Phytic acid => 1-Diphosinositol pentakisphosphate. ATP + Phytic acid <=> ADP + 1-Diphosinositol pentakisphosphate (R05799, EC 2.7.4.24). Catalysed by inositol-hexakisphosphate/diphosphoinositol-pentakisphosphate 1-kinase: l(1)G0196 (129223385).
- 1-Diphosinositol pentakisphosphate => 1D-myo-Inositol 1,5-bis(diphosphate) 2,3,4,6-tetrakisphosphate. ATP + 1-Diphosinositol pentakisphosphate <=> ADP + 1D-myo-Inositol 1,5-bis(diphosphate) 2,3,4,6-tetrakisphosphate (R10548, EC 2.7.4.21). Catalysed by inositol-hexakisphosphate 5-kinase: 129216101, 129221430, 129233699.
- Phytic acid => 5-PP-InsP5. ATP + Phytic acid <=> ADP + 5-PP-InsP5 (R09087, EC 2.7.4.21). Catalysed by inositol-hexakisphosphate 5-kinase: 129216101, 129221430, 129233699.
- 5-PP-InsP5 => 1D-myo-Inositol 1,5-bis(diphosphate) 2,3,4,6-tetrakisphosphate. ATP + 5-PP-InsP5 <=> ADP + 1D-myo-Inositol 1,5-bis(diphosphate) 2,3,4,6-tetrakisphosphate (R08964, EC 2.7.4.24). Catalysed by inositol-hexakisphosphate/diphosphoinositol-pentakisphosphate 1-kinase: l(1)G0196.
- 1D-myo-Inositol 1,3,4,5-tetrakisphosphate => 1D-myo-Inositol 1,3,4,5,6-pentakisphosphate. ATP + 1D-myo-Inositol 1,3,4,5-tetrakisphosphate <=> ADP + 1D-myo-Inositol 1,3,4,5,6-pentakisphosphate (R10953, EC 2.7.1.151). Catalysed by inositol-polyphosphate multikinase: Ipk2.
- D-myo-Inositol 1,4,5-trisphosphate => 1D-myo-Inositol 1,4,5,6-tetrakisphosphate. ATP + D-myo-Inositol 1,4,5-trisphosphate <=> ADP + 1D-myo-Inositol 1,4,5,6-tetrakisphosphate (R05800, EC 2.7.1.151). Catalysed by inositol-polyphosphate multikinase: Ipk2.
- 1D-myo-Inositol 1,4,5,6-tetrakisphosphate => 1D-myo-Inositol 1,3,4,5,6-pentakisphosphate. ATP + 1D-myo-Inositol 1,4,5,6-tetrakisphosphate <=> ADP + 1D-myo-Inositol 1,3,4,5,6-pentakisphosphate (R05801, EC 2.7.1.151). Catalysed by inositol-polyphosphate multikinase: Ipk2.
- 1-Phosphatidyl-D-myo-inositol 4,5-bisphosphate => 1-Phosphatidyl-1D-myo-inositol 4-phosphate. 1-Phosphatidyl-D-myo-inositol 4,5-bisphosphate + H2O <=> 1-Phosphatidyl-1D-myo-inositol 4-phosphate + Orthophosphate (R04404, EC 3.1.3.36). Catalysed by inositol polyphosphate 5-phosphatase INPP5B/F: 129228228; synaptojanin: Synj (129218917).
- 1-Phosphatidyl-1D-myo-inositol 4-phosphate => 1-Phosphatidyl-1D-myo-inositol 3,4-bisphosphate. ATP + 1-Phosphatidyl-1D-myo-inositol 4-phosphate <=> ADP + 1-Phosphatidyl-1D-myo-inositol 3,4-bisphosphate (R05795, EC 2.7.1.154). Catalysed by phosphatidylinositol-4-phosphate 3-kinase: Pi3K68D (129224285); phosphoinositide-3-kinase regulatory subunit alpha/beta/delta: 129220246, 129220248, 129224851.
- 1-Phosphatidyl-1D-myo-inositol 3-phosphate => 1-Phosphatidyl-D-myo-inositol. 1-Phosphatidyl-1D-myo-inositol 3-phosphate + H2O <=> 1-Phosphatidyl-D-myo-inositol + Orthophosphate (R03363, EC 3.1.3.67). Catalysed by phosphatidylinositol-3,4,5-trisphosphate 3-phosphatase and dual-specificity protein phosphatase PTEN: 129221940.
- 1-Phosphatidyl-D-myo-inositol => 1-Phosphatidyl-1D-myo-inositol 3-phosphate. ATP + 1-Phosphatidyl-D-myo-inositol <=> ADP + 1-Phosphatidyl-1D-myo-inositol 3-phosphate (R03362, EC 2.7.1.137, 2.7.1.154). Catalysed by phosphatidylinositol 3-kinase: Pi3K59F (129223770); phosphatidylinositol-4-phosphate 3-kinase: Pi3K68D; phosphoinositide-3-kinase regulatory subunit alpha/beta/delta: 129220246, 129220248, 129224851.
- 1-Phosphatidyl-1D-myo-inositol 3,5-bisphosphate => 1-Phosphatidyl-1D-myo-inositol 5-phosphate. 1-Phosphatidyl-1D-myo-inositol 3,5-bisphosphate + H2O <=> 1-Phosphatidyl-1D-myo-inositol 5-phosphate + Orthophosphate (R10928, EC 3.1.3.95). Catalysed by myotubularin-related protein 1/2: mtm (129231834); myotubularin-related protein 3/4: 129227265; myotubularin-related protein 6/7/8: Mtmr6 (129216856); myotubularin-related protein 14: 129222880.
- 1-Phosphatidyl-1D-myo-inositol 5-phosphate => 1-Phosphatidyl-D-myo-inositol 4,5-bisphosphate. ATP + 1-Phosphatidyl-1D-myo-inositol 5-phosphate <=> ADP + 1-Phosphatidyl-D-myo-inositol 4,5-bisphosphate (R05803, EC 2.7.1.149). Catalysed by 1-phosphatidylinositol-5-phosphate 4-kinase: 129223161.
- 1-Phosphatidyl-D-myo-inositol 4,5-bisphosphate => Phosphatidylinositol-3,4,5-trisphosphate. ATP + 1-Phosphatidyl-D-myo-inositol 4,5-bisphosphate <=> ADP + Phosphatidylinositol-3,4,5-trisphosphate (R04545, EC 2.7.1.153). Catalysed by phosphatidylinositol-4,5-bisphosphate 3-kinase catalytic subunit alpha/beta/delta: Pi3K92E (129224238), 129228462; phosphoinositide-3-kinase regulatory subunit alpha/beta/delta: 129220246, 129220248, 129224851.
- Phosphatidylinositol-3,4,5-trisphosphate => 1-Phosphatidyl-D-myo-inositol 4,5-bisphosphate. Phosphatidylinositol-3,4,5-trisphosphate + H2O <=> 1-Phosphatidyl-D-myo-inositol 4,5-bisphosphate + Orthophosphate (R04513, EC 3.1.3.67). Catalysed by phosphatidylinositol-3,4,5-trisphosphate 3-phosphatase and dual-specificity protein phosphatase PTEN: 129221940.
- 1-Phosphatidyl-D-myo-inositol 4,5-bisphosphate => 1-Phosphatidyl-1D-myo-inositol 5-phosphate. 1-Phosphatidyl-D-myo-inositol 4,5-bisphosphate + H2O <=> 1-Phosphatidyl-1D-myo-inositol 5-phosphate + Orthophosphate (R08981, EC 3.1.3.78). Catalysed by phosphatidylinositol-4,5-bisphosphate 4-phosphatase: 129221580.
- Phosphatidylinositol-3,4,5-trisphosphate => 1-Phosphatidyl-1D-myo-inositol 3,4-bisphosphate. Phosphatidylinositol-3,4,5-trisphosphate + H2O <=> 1-Phosphatidyl-1D-myo-inositol 3,4-bisphosphate + Orthophosphate (R09827, EC 3.1.3.36). Catalysed by inositol polyphosphate 5-phosphatase INPP5B/F: 129228228; synaptojanin: Synj.
- 1-Phosphatidyl-1D-myo-inositol 4-phosphate => 1,2-Diacyl-sn-glycerol + 1D-myo-Inositol 1,4-bisphosphate. 1-Phosphatidyl-1D-myo-inositol 4-phosphate + H2O <=> 1D-myo-Inositol 1,4-bisphosphate + 1,2-Diacyl-sn-glycerol (R10952, EC 3.1.4.11). Catalysed by phosphatidylinositol phospholipase C, gamma-1: 129230395, sl; phosphatidylinositol phospholipase C, delta: 129224755; phosphatidylinositol phospholipase C, beta: 129223171, 129223172, 129228133, Plc21C; phosphatidylinositol phospholipase C, epsilon: 129219127.
- 1-Phosphatidyl-1D-myo-inositol 4-phosphate => 1-Phosphatidyl-D-myo-inositol. 1-Phosphatidyl-1D-myo-inositol 4-phosphate + H2O <=> 1-Phosphatidyl-D-myo-inositol + Orthophosphate (R11680, EC 3.1.3.-). Catalysed by phosphatidylinositol 4-phosphatase: Sac1 (129225565); phosphatidylinositol 4-phosphatase: sp3 (129227707).

Other genes on the map
- 129220062: calmodulin-A-like [K02183]
- 129226580: protein kinase C, brain isozyme-like [K02677; EC 2.7.11.13]
- 129228497: protein kinase C, brain isozyme-like isoform X1 [K02677; EC 2.7.11.13]
- Itpr (129230091): inositol 1,4,5-trisphosphate receptor-like [K04958]
- 129233173: inositol monophosphatase 3-like [K15759; EC 3.1.3.7]
- 129233272: inositol monophosphatase 3-like [K15759; EC 3.1.3.7]
